Pathway: Valine, leucine and isoleucine degradation - Sphingomonas radiodurans
KEGG pathway srad00280
Organism: Sphingomonas radiodurans (Prokaryotes > Bacteria > Alphaproteobacteria > Sphingomonas)
Projected from a reference pathway through KEGG orthologs, so not all of it need apply to this organism.
Class: Metabolism > Amino acid metabolism

## Propanoyl-CoA metabolism, propanoyl-CoA => succinyl-CoA (module M00741, complete in this genome)
(1) Propanoyl-CoA => (S)-Methylmalonyl-CoA. ATP + Propanoyl-CoA + HCO3- <=> ADP + Orthophosphate + (S)-Methylmalonyl-CoA (R01859, EC 6.4.1.3). Catalysed by propionyl-CoA carboxylase alpha subunit: LLW23_06320; propionyl-CoA carboxylase beta subunit: LLW23_06355.
(2) (S)-Methylmalonyl-CoA <=> (R)-Methylmalonyl-CoA. (R)-Methylmalonyl-CoA <=> (S)-Methylmalonyl-CoA (R02765, EC 5.1.99.1). Catalysed by methylmalonyl-CoA/ethylmalonyl-CoA epimerase: mce (LLW23_06345).
(3) (R)-Methylmalonyl-CoA <=> Succinyl-CoA (R00833, EC 5.4.99.2). Catalysed by methylmalonyl-CoA mutase: scpA (LLW23_06335).

## Leucine degradation, leucine => acetoacetate + acetyl-CoA (module M00036, partly present)
(1) L-Leucine <=> 4-Methyl-2-oxopentanoate. L-Leucine + 2-Oxoglutarate <=> 4-Methyl-2-oxopentanoate + L-Glutamate (R01090, EC 2.6.1.42). Catalysed by branched-chain amino acid aminotransferase: LLW23_02410, LLW23_16965.
(2) 4-Methyl-2-oxopentanoate + Enzyme N6-(lipoyl)lysine => [Dihydrolipoyllysine-residue (2-methylpropanoyl)transferase] S-(3-methylbutanoyl)dihydrolipoyllysine. 4-Methyl-2-oxopentanoate + Thiamin diphosphate <=> 3-Methyl-1-hydroxybutyl-ThPP + CO2 (R07601, EC 1.2.4.4). Catalysed by 2-oxoisovalerate dehydrogenase E1 component subunit alpha: LLW23_07705; 2-oxoisovalerate dehydrogenase E1 component subunit beta: LLW23_07700. Then: 3-Methyl-1-hydroxybutyl-ThPP + Enzyme N6-(lipoyl)lysine <=> [Dihydrolipoyllysine-residue (2-methylpropanoyl)transferase] S-(3-methylbutanoyl)dihydrolipoyllysine + Thiamin diphosphate (R07602, EC 1.2.4.4). Catalysed by 2-oxoisovalerate dehydrogenase E1 component subunit alpha: LLW23_07705; 2-oxoisovalerate dehydrogenase E1 component subunit beta: LLW23_07700.
(3) [Dihydrolipoyllysine-residue (2-methylpropanoyl)transferase] S-(3-methylbutanoyl)dihydrolipoyllysine => 3-Methylbutanoyl-CoA + Enzyme N6-(dihydrolipoyl)lysine. 3-Methylbutanoyl-CoA + Enzyme N6-(dihydrolipoyl)lysine <=> CoA + [Dihydrolipoyllysine-residue (2-methylpropanoyl)transferase] S-(3-methylbutanoyl)dihydrolipoyllysine (R04097, EC 2.3.1.168). Catalysed by 2-oxoisovalerate dehydrogenase E2 component (dihydrolipoyl transacylase): LLW23_07695.
(4) Enzyme N6-(dihydrolipoyl)lysine => Enzyme N6-(lipoyl)lysine. Enzyme N6-(dihydrolipoyl)lysine + NAD+ <=> Enzyme N6-(lipoyl)lysine + NADH + H+ (R07618, EC 1.8.1.4). Catalysed by dihydrolipoyl dehydrogenase: lpdA (LLW23_11260), lpdA (LLW23_16960).
(5) From the product of step 3: 3-Methylbutanoyl-CoA => 3-Methylcrotonyl-CoA. 3-Methylbutanoyl-CoA + FAD <=> 3-Methylcrotonyl-CoA + FADH2 (R04095, EC 1.3.8.4, 1.3.8.7). Catalysed by acyl-CoA dehydrogenase: LLW23_00905, LLW23_01070, LLW23_01325, LLW23_04595, LLW23_09410, LLW23_12025, LLW23_14720, LLW23_07190, LLW23_04540; isovaleryl-CoA dehydrogenase: LLW23_03925.
(6) 3-Methylcrotonyl-CoA => 3-Methylglutaconyl-CoA. ATP + 3-Methylcrotonyl-CoA + HCO3- <=> ADP + Orthophosphate + 3-Methylglutaconyl-CoA (R04138, EC 6.4.1.4). Catalysed by 3-methylcrotonyl-CoA carboxylase alpha subunit: LLW23_03945; 3-methylcrotonyl-CoA carboxylase beta subunit: LLW23_03930.
(7) 3-Methylglutaconyl-CoA <=> (S)-3-Hydroxy-3-methylglutaryl-CoA. Reaction R02085. No gene is listed for this step.
(8) (S)-3-Hydroxy-3-methylglutaryl-CoA => Acetoacetate. (S)-3-Hydroxy-3-methylglutaryl-CoA <=> Acetyl-CoA + Acetoacetate (R01360, EC 4.1.3.4). Catalysed by hydroxymethylglutaryl-CoA lyase: LLW23_08025.

## Further reactions
* L-Leucine <=> 4-Methyl-2-oxopentanoate. L-Leucine + H2O + NAD+ <=> 4-Methyl-2-oxopentanoate + Ammonia + NADH + H+ (R01088, EC 1.4.1.9). Catalysed by leucine dehydrogenase: LLW23_16075.
* 3-Methyl-2-oxobutanoic acid + Thiamin diphosphate => 2-Methyl-1-hydroxypropyl-ThPP. 3-Methyl-2-oxobutanoic acid + Thiamin diphosphate <=> 2-Methyl-1-hydroxypropyl-ThPP + CO2 (R07599, EC 1.2.4.4). Catalysed by 2-oxoisovalerate dehydrogenase E1 component subunit alpha: LLW23_07705; 2-oxoisovalerate dehydrogenase E1 component subunit beta: LLW23_07700.
* 2-Methyl-1-hydroxypropyl-ThPP + Enzyme N6-(lipoyl)lysine <=> [Dihydrolipoyllysine-residue (2-methylpropanoyl)transferase] S-(2-methylpropanoyl)dihydrolipoyllysine + Thiamin diphosphate (R07600, EC 1.2.4.4). Catalysed by 2-oxoisovalerate dehydrogenase E1 component subunit alpha: LLW23_07705; 2-oxoisovalerate dehydrogenase E1 component subunit beta: LLW23_07700.
* (S)-3-Methyl-2-oxopentanoic acid + Thiamin diphosphate => 2-Methyl-1-hydroxybutyl-ThPP. (S)-3-Methyl-2-oxopentanoic acid + Thiamin diphosphate <=> 2-Methyl-1-hydroxybutyl-ThPP + CO2 (R07603, EC 1.2.4.4). Catalysed by 2-oxoisovalerate dehydrogenase E1 component subunit alpha: LLW23_07705; 2-oxoisovalerate dehydrogenase E1 component subunit beta: LLW23_07700.
* Enzyme N6-(lipoyl)lysine + 2-Methyl-1-hydroxybutyl-ThPP => [Dihydrolipoyllysine-residue (2-methylpropanoyl)transferase] S-(2-methylbutanoyl)dihydrolipoyllysine + Thiamin diphosphate. 2-Methyl-1-hydroxybutyl-ThPP + Enzyme N6-(lipoyl)lysine <=> [Dihydrolipoyllysine-residue (2-methylpropanoyl)transferase] S-(2-methylbutanoyl)dihydrolipoyllysine + Thiamin diphosphate (R07604, EC 1.2.4.4). Catalysed by 2-oxoisovalerate dehydrogenase E1 component subunit alpha: LLW23_07705; 2-oxoisovalerate dehydrogenase E1 component subunit beta: LLW23_07700.
* [Dihydrolipoyllysine-residue (2-methylpropanoyl)transferase] S-(2-methylbutanoyl)dihydrolipoyllysine => (S)-2-Methylbutanoyl-CoA + Enzyme N6-(dihydrolipoyl)lysine. (S)-2-Methylbutanoyl-CoA + Enzyme N6-(dihydrolipoyl)lysine <=> CoA + [Dihydrolipoyllysine-residue (2-methylpropanoyl)transferase] S-(2-methylbutanoyl)dihydrolipoyllysine (R03174, EC 2.3.1.168). Catalysed by 2-oxoisovalerate dehydrogenase E2 component (dihydrolipoyl transacylase): LLW23_07695.
* (S)-2-Methylbutanoyl-CoA => 2-Methylbut-2-enoyl-CoA. (S)-2-Methylbutanoyl-CoA + Acceptor <=> 2-Methylbut-2-enoyl-CoA + Reduced acceptor (R03172, EC 1.3.8.7). Catalysed by acyl-CoA dehydrogenase: LLW23_00905, LLW23_01070, LLW23_01325, LLW23_04595, LLW23_09410, LLW23_12025, LLW23_14720, LLW23_07190, LLW23_04540.
* 2-Methylbut-2-enoyl-CoA => (2S,3S)-3-Hydroxy-2-methylbutanoyl-CoA. (2S,3S)-3-Hydroxy-2-methylbutanoyl-CoA <=> 2-Methylbut-2-enoyl-CoA + H2O (R04204, EC 4.2.1.17). Catalysed by enoyl-CoA hydratase: LLW23_15795.
* Acetyl-CoA <=> Acetoacetyl-CoA. 2 Acetyl-CoA <=> CoA + Acetoacetyl-CoA (R00238, EC 2.3.1.9). Catalysed by acetyl-CoA C-acetyltransferase: LLW23_02010, LLW23_06510, LLW23_10305, LLW23_12460, LLW23_14210, LLW23_16865.
* [Dihydrolipoyllysine-residue (2-methylpropanoyl)transferase] S-(2-methylpropanoyl)dihydrolipoyllysine => 2-Methylpropanoyl-CoA + Enzyme N6-(dihydrolipoyl)lysine. 2-Methylpropanoyl-CoA + Enzyme N6-(dihydrolipoyl)lysine <=> CoA + [Dihydrolipoyllysine-residue (2-methylpropanoyl)transferase] S-(2-methylpropanoyl)dihydrolipoyllysine (R02662, EC 2.3.1.168). Catalysed by 2-oxoisovalerate dehydrogenase E2 component (dihydrolipoyl transacylase): LLW23_07695.
* 2-Methylpropanoyl-CoA => 2-Methylprop-2-enoyl-CoA. 2-Methylpropanoyl-CoA + Acceptor <=> 2-Methylprop-2-enoyl-CoA + Reduced acceptor (R02661, EC 1.3.8.7). Catalysed by acyl-CoA dehydrogenase: LLW23_00905, LLW23_01070, LLW23_01325, LLW23_04595, LLW23_09410, LLW23_12025, LLW23_14720, LLW23_07190, LLW23_04540.
* 2-Methylprop-2-enoyl-CoA => (S)-3-Hydroxyisobutyryl-CoA. 2-Methylprop-2-enoyl-CoA + H2O <=> (S)-3-Hydroxyisobutyryl-CoA (R04224, EC 4.2.1.17). Catalysed by enoyl-CoA hydratase: LLW23_15795.
* (S)-3-Hydroxyisobutyrate <=> (S)-Methylmalonate semialdehyde. (S)-3-Hydroxyisobutyrate + NAD+ <=> (S)-Methylmalonate semialdehyde + NADH + H+ (R05066, EC 1.1.1.31). Catalysed by 3-hydroxyisobutyrate dehydrogenase: mmsB (LLW23_15800), LLW23_03770.
* (S)-Methylmalonate semialdehyde => Methylmalonate. (S)-Methylmalonate semialdehyde + NAD+ + H2O <=> Methylmalonate + NADH + H+ (R03869, EC 1.2.1.3). Catalysed by aldehyde dehydrogenase (NAD+): LLW23_03825.
* 3-Methylcrotonyl-CoA <=> 3-Hydroxyisovaleryl-CoA. 3-Hydroxyisovaleryl-CoA <=> 3-Methylcrotonyl-CoA + H2O (R04137, EC 4.2.1.17). Catalysed by enoyl-CoA hydratase: LLW23_15795.
* Acetoacetate <=> Acetoacetyl-CoA. Succinyl-CoA + Acetoacetate <=> Succinate + Acetoacetyl-CoA (R00410, EC 2.8.3.5). Catalysed by 3-oxoacid CoA-transferase subunit A: LLW23_11210; 3-oxoacid CoA-transferase subunit B: LLW23_11225.
* L-Valine <=> 3-Methyl-2-oxobutanoic acid. L-Valine + 2-Oxoglutarate <=> 3-Methyl-2-oxobutanoic acid + L-Glutamate (R01214, EC 2.6.1.42). Catalysed by branched-chain amino acid aminotransferase: LLW23_02410, LLW23_16965.
* L-Valine <=> 3-Methyl-2-oxobutanoic acid. L-Valine + H2O + NAD+ <=> 3-Methyl-2-oxobutanoic acid + Ammonia + NADH + H+ (R01434, EC 1.4.1.9). Catalysed by leucine dehydrogenase: LLW23_16075.
* 2-Methyl-3-oxopropanoate => Propanoyl-CoA. 2-Methyl-3-oxopropanoate + CoA + NAD+ <=> Propanoyl-CoA + CO2 + NADH + H+ (R00922, EC 1.2.1.27). Catalysed by malonate-semialdehyde dehydrogenase (acetylating) / methylmalonate-semialdehyde dehydrogenase: LLW23_15775.
* L-Isoleucine <=> (S)-3-Methyl-2-oxopentanoic acid. L-Isoleucine + 2-Oxoglutarate <=> (S)-3-Methyl-2-oxopentanoic acid + L-Glutamate (R02199, EC 2.6.1.42). Catalysed by branched-chain amino acid aminotransferase: LLW23_02410, LLW23_16965.

## Modules complete in this genome
* Propanoyl-CoA metabolism, propanoyl-CoA => succinyl-CoA (M00741)
